Organism: Alaudala cheleensis. Proteins placed by automatic annotation (unreviewed entries).

Member: NAD(P)H oxidase (H2O2-forming) (EC 1.6.3.1). Genes: Duox2 (ALACHE_R09795, A0A7L2CCK5)
  NADPH + O2 + H(+) = H2O2 + NADP(+) [RHEA:11260]
  NADH + O2 + H(+) = H2O2 + NAD(+) [RHEA:11264]

Pathway: thyroid hormone biosynthesis (hormone biosynthesis) in Alaudala cheleensis.
